Valine, leucine and isoleucine degradation - Prevotella dentalis
KEGG pathway pdt00280
Organism: Prevotella dentalis (Prokaryotes > Bacteria > Bacteroidota > Prevotella)
Genes are placed on KEGG's reference pathway by orthology. The organism may not use every step.
Class: Metabolism > Amino acid metabolism

## Reactions
* L-Leucine <=> 4-Methyl-2-oxopentanoate. L-Leucine + 2-Oxoglutarate <=> 4-Methyl-2-oxopentanoate + L-Glutamate (R01090, EC 2.6.1.42). Catalysed by branched-chain amino acid aminotransferase: Prede_0441.
* Enzyme N6-(dihydrolipoyl)lysine => Enzyme N6-(lipoyl)lysine. Enzyme N6-(dihydrolipoyl)lysine + NAD+ <=> Enzyme N6-(lipoyl)lysine + NADH + H+ (R07618, EC 1.8.1.4). Catalysed by dihydrolipoyl dehydrogenase: Prede_1945.
* L-Valine <=> 3-Methyl-2-oxobutanoic acid. L-Valine + 2-Oxoglutarate <=> 3-Methyl-2-oxobutanoic acid + L-Glutamate (R01214, EC 2.6.1.42). Catalysed by branched-chain amino acid aminotransferase: Prede_0441.
* L-Isoleucine <=> (S)-3-Methyl-2-oxopentanoic acid. L-Isoleucine + 2-Oxoglutarate <=> (S)-3-Methyl-2-oxopentanoic acid + L-Glutamate (R02199, EC 2.6.1.42). Catalysed by branched-chain amino acid aminotransferase: Prede_0441.
